Organism: Segniliparus rotundus DSM 44985, genome GCF_000092825.1 (Actinomycetota); 6 of 10 orthologous groups of one pathway present.

- ThrA, Homoserine dehydrogenase (COG0460; EC 1.1.1.3): SROT_RS03440 (WP_013137620.1, 471 aa)
  (1) L-homoserine + NAD(+) = L-aspartate 4-semialdehyde + NADH + H(+). (2) L-homoserine + NADP(+) = L-aspartate 4-semialdehyde + NADPH + H(+)
- MetC, Cystathionine gamma-synthase (COG0626; EC 2.5.1.48): SROT_RS08175 (WP_013138546.1, 410 aa), SROT_RS09890 (WP_013138888.1, 386 aa), SROT_RS10145 (WP_013138940.1, 373 aa)
  O-succinyl-L-homoserine + L-cysteine = L,L-cystathionine + succinate + H(+)
- MET2, Homoserine O-acetyltransferase (COG2021; EC 2.3.1.31): SROT_RS09445 (WP_013138801.1, 380 aa)
  L-homoserine + acetyl-CoA = O-acetyl-L-homoserine + CoA
- MET17, O-acetylhomoserine sulfhydrylase (COG2873; EC 2.5.1.49): SROT_RS09440 (WP_013138800.1, 434 aa)
  O-acetyl-L-homoserine + methanethiol = L-methionine + acetate + H(+)
- MetE, Methionine synthase II (cobalamin-independent) (COG0620; EC 2.1.1.14): SROT_RS09545 (WP_013138821.1, 770 aa), SROT_RS14430 (WP_013139757.1, 755 aa)
  5-methyltetrahydropteroyltri-L-glutamate + L-homocysteine = tetrahydropteroyltri-L-glutamate + L-methionine
- MetK, S-adenosylmethionine synthetase (COG0192; EC 2.5.1.6): SROT_RS11475 (WP_013139193.1, 404 aa)
  L-methionine + ATP + H2O = S-adenosyl-L-methionine + phosphate + diphosphate
Not found in this genome: MetA (COG1897), MetH1 (COG0646), MetH2 (COG1410), MetK2 (COG1812)

Pathway or system: Methionine biosynthesis.
